Terpenoid backbone biosynthesis in Plasmodium vivax (strain Salvador I)
Subsystem of Path2Models BMID000000140658, a genome-scale metabolic model of Plasmodium vivax (strain Salvador I). It holds 14 reactions and 10 genes.
The model assigns no subsystems; reactions are grouped by the KEGG pathway of their KEGG reaction, so a group may be only a fragment of its pathway. Arrows are two-way because the pipeline did not curate directions.

1. Acetyl-CoA:acetyl-CoA C-acetyltransferase (MNXR341_i), EC 2.3.1.16, 2.3.1.9
   CoA + acetoacetyl-CoA(4-) <=> 2 acetyl-CoA(4-)  (intracellular)
   Genes: PVX_117935

2. 1-Deoxy-D-xylulose-5-phosphate pyruvate-lyase (carboxylating) (MNXR1819_i), EC 2.2.1.7
   H(+) + pyruvate + D-glyceraldehyde 3-phosphate <=> CO(2) + 1-deoxy-D-xylulose 5-phosphate(2-)  (intracellular)
   Genes: PVX_082790

3. 1-Deoxy-D-xylulose-5-phosphate isomeroreductase (MNXR1818_i), EC 1.1.1.267
   H(+) + NADPH + 1-deoxy-D-xylulose 5-phosphate(2-) <=> 2-C-methyl-D-erythritol 4-phosphate(2-) + NADP(+)  (intracellular)
   Genes: PVX_117100

4. dimethyallyl diphosphate:NADP+ oxidoreductase (MNXR57608_i), EC 1.17.1.2
   Dimethylallyl diphosphate + H2O + NADP(+) <=> H(+) + NADPH + 1-hydroxy-2-methyl-2-(E)-butenyl 4-diphosphate  (intracellular)
   Genes: PVX_081535

5. (E)-4-hydroxy-3-methylbut-2-en-1-yl-diphosphate:oxidized ferredoxin oxidoreductase (hydrating) (MNXR57061_i), EC 1.17.7.1
   H(+) + 2-C-methyl-D-erythritol 2,4-cyclic diphosphate(2-) + 2 reduced ferredoxin <=> 2 oxidized ferredoxin + H2O + 1-hydroxy-2-methyl-2-(E)-butenyl 4-diphosphate  (intracellular)
   Genes: PVX_111575

6. R08210 (MNXR55241_i), EC 1.17.1.2
   Dimethylallyl diphosphate + H2O + NAD(+) <=> H(+) + NADH(2-) + 1-hydroxy-2-methyl-2-(E)-butenyl 4-diphosphate  (intracellular)
   Genes: PVX_081535

7. isopentenyl-diphosphate:NAD(P)+ oxidoreductase (MNXR57060_i), EC 1.17.1.2
   H2O + NADP(+) + Isopentenyl diphosphate <=> H(+) + NADPH + 1-hydroxy-2-methyl-2-(E)-butenyl 4-diphosphate  (intracellular)
   Genes: PVX_081535

8. isopentenyl-diphosphate:NAD+ oxidoreductase (MNXR55660_i), EC 1.17.1.2
   H2O + NAD(+) + Isopentenyl diphosphate <=> H(+) + NADH(2-) + 1-hydroxy-2-methyl-2-(E)-butenyl 4-diphosphate  (intracellular)
   Genes: PVX_081535

9. ATP:4-(Cytidine 5'-diphospho)-2-C-methyl-D-erythritol 2-phosphotransferase (MNXR1102_i), EC 2.7.1.148
   H(+) + 4-CDP-2-C-methyl-D-erythritol 2-phosphate + ADP <=> 4-CDP-2-C-methyl-D-erythritol(2-) + ATP  (intracellular)
   Genes: PVX_097660

10. 2-Phospho-4-(cytidine 5'-diphospho)-2-C-methyl-D-erythritol CMP-lyase (cyclizing) (MNXR3474_i), EC 4.6.1.12
   4-CDP-2-C-methyl-D-erythritol 2-phosphate <=> 2-C-methyl-D-erythritol 2,4-cyclic diphosphate(2-) + CMP  (intracellular)
   Genes: PVX_003920

11. GPPSYN-RXN (MNXR55238_i), EC 2.5.1.1, 2.5.1.10, 2.5.1.29
   Dimethylallyl diphosphate + Isopentenyl diphosphate <=> Geranyl diphosphate + diphosphate(3-)  (intracellular)
   Genes: PVX_092040

12. Geranyl-diphosphate:isopentenyl-diphosphate geranyltrans-transferase (MNXR55607_i), EC 2.5.1.1, 2.5.1.10, 2.5.1.29
   Geranyl diphosphate + Isopentenyl diphosphate <=> diphosphate(3-) + Farnesyl diphosphate  (intracellular)
   Genes: PVX_092040

13. (2E,6E)-farnesyl-diphosphate:isopentenyl-diphosphate cistransferase (adding 10-55 isopentenyl units) (MNXR59880_i), EC 2.5.1.87
   Farnesyl diphosphate + Isopentenyl diphosphate <=> diphosphate(3-) + Dehydrodolichol diphosphate  (intracellular)
   Genes: PVX_089040

14. farnesyl-diphosphate:protein-cysteine farnesyltransferase (MNXR61242_i), EC 2.5.1.58
   Farnesyl diphosphate + Protein-cysteine <=> diphosphate(3-) + S-Farnesyl protein  (intracellular)
   Genes: PVX_092960